Coenzyme metabolism > chlorophyll metabolism > chlorophyll biosynthesis > Mg-protoporphyrin IX monomethylester cyclase complex
Spirodela polyrhiza, MapMan bin assignment (MapMan store resource 545)

Identifier: 7.13.1.3
Parent bin: Coenzyme metabolism > chlorophyll metabolism > chlorophyll biosynthesis
Child terms with annotated genes: Coenzyme metabolism > chlorophyll metabolism > chlorophyll biosynthesis > Mg-protoporphyrin IX monomethylester cyclase complex > catalytic component CRD1 (1); Coenzyme metabolism > chlorophyll metabolism > chlorophyll biosynthesis > Mg-protoporphyrin IX monomethylester cyclase complex > scaffolding component LCAA (2)

Coenzyme metabolism > chlorophyll metabolism > chlorophyll biosynthesis > Mg-protoporphyrin IX monomethylester cyclase complex > catalytic component CRD1 (1):
- spipo3g0020600

Coenzyme metabolism > chlorophyll metabolism > chlorophyll biosynthesis > Mg-protoporphyrin IX monomethylester cyclase complex > scaffolding component LCAA (2):
- spipo29g0011000
- spipo6g0057400
